Multi-process regulation > Rop-GTPase regulatory system > RopGEF guanine nucleotide exchange factor activities > exchange factor (SWAP70)
Triticum turgidum, MapMan bin assignment (PLAZA 5.0)

Identifier: 27.4.3.3
Parent bin: Multi-process regulation > Rop-GTPase regulatory system > RopGEF guanine nucleotide exchange factor activities

Genes assigned to this bin (4):
TRITD2Av1G139550, TRITD2Bv1G120890, TRITD4Av1G201170, TRITD4Bv1G005010
